A KEGG organism pathway
Organism: Phalaenopsis equestris (Eukaryotes > Plants > Monocots > Orchid family)
Projected from a reference pathway through KEGG orthologs, so not all of it need apply to this organism.

Reactions:
* Globotriaosylceramide => Lactosylceramide. H2O + Globotriaosylceramide <=> D-Galactose + Lactosylceramide (R05961, EC 3.2.1.22). Catalysed by alpha-galactosidase: 110017818, 110021241, 110021966.
* Globoside => Globotriaosylceramide. H2O + Globoside <=> N-Acetyl-D-galactosamine + Globotriaosylceramide (R05963, EC 3.2.1.52). Catalysed by hexosaminidase: 110020592, 110020744, 110025837, 110026156.

This pathway is Glycosphingolipid biosynthesis - globo and isoglobo series - Phalaenopsis equestris.
KEGG pathway peq00603
Class: Metabolism > Glycan biosynthesis and metabolism
